Carbohydrate metabolism > sucrose metabolism > biosynthesis > cytosolic phosphoglucomutase
Sorghum bicolor, MapMan bin assignment (PLAZA 5.0)

Identifier: 3.1.2.5
Parent bin: Carbohydrate metabolism > sucrose metabolism > biosynthesis

Genes assigned to this bin (1):
- LOC8063383 (phosphoglucomutase, cytoplasmic 2)
